RNA processing > RNA 3'-end processing > mRNA polyadenylation > Cleavage and Polyadenylation Specificity Factor (CPSF) complex > nuclease component CPSF73-I
Gossypium hirsutum, MapMan bin assignment (PLAZA 5.0)

Identifier: 16.3.1.2.3
Parent bin: RNA processing > RNA 3'-end processing > mRNA polyadenylation > Cleavage and Polyadenylation Specificity Factor (CPSF) complex

Genes assigned to this bin (2):
- Gohir.A13G036300
- Gohir.D13G034600
